IMP biosynthesis via de novo pathway in Rhodococcus rhodnii LMG 5362

Class: Purine metabolism. Proteins placed by automatic annotation (unreviewed entries).

Sub-pathway: IMP from 5-formamido-1-(5-phospho-D-ribosyl)imidazole-4-carboxamide
Step 1 of 1: IMP cyclohydrolase (EC 3.5.4.10); phosphoribosylaminoimidazolecarboxamide formyltransferase (EC 2.1.2.3). Genes: purH (Rrhod_3478, R7WIW6)
  IMP + H2O = 5-formamido-1-(5-phospho-D-ribosyl)imidazole-4-carboxamide [RHEA:18445]
  (6R)-10-formyltetrahydrofolate + 5-amino-1-(5-phospho-beta-D-ribosyl)imidazole-4-carboxamide = 5-formamido-1-(5-phospho-D-ribosyl)imidazole-4-carboxamide + (6S)-5,6,7,8-tetrahydrofolate [RHEA:22192]

Sub-pathway: N(1)-(5-phospho-D-ribosyl)glycinamide from 5-phospho-alpha-D-ribose 1-diphosphate
Step 1 of 2: amidophosphoribosyltransferase (EC 2.4.2.14). Genes: purF (Rrhod_4202, R7WGY9)
  5-phospho-beta-D-ribosylamine + L-glutamate + diphosphate = 5-phospho-alpha-D-ribose 1-diphosphate + L-glutamine + H2O [RHEA:14905]
Step 2 of 2: phosphoribosylamine--glycine ligase (EC 6.3.4.13). Genes: purD (Rrhod_4244, R7WHD3)
  5-phospho-beta-D-ribosylamine + glycine + ATP = N(1)-(5-phospho-beta-D-ribosyl)glycinamide + ADP + phosphate + H(+) [RHEA:17453]

Sub-pathway: N(2)-formyl-N(1)-(5-phospho-D-ribosyl)glycinamide from N(1)-(5-phospho-D-ribosyl)glycinamide (10-formyl THF route)
Step 1 of 1: phosphoribosylglycinamide formyltransferase 1 (EC 2.1.2.2). Genes: purN (Rrhod_3477, R7WIX7)
  N(1)-(5-phospho-beta-D-ribosyl)glycinamide + (6R)-10-formyltetrahydrofolate = N(2)-formyl-N(1)-(5-phospho-beta-D-ribosyl)glycinamide + (6S)-5,6,7,8-tetrahydrofolate + H(+) [RHEA:15053]

Sub-pathway: N(2)-formyl-N(1)-(5-phospho-D-ribosyl)glycinamide from N(1)-(5-phospho-D-ribosyl)glycinamide (formate route)
Step 1 of 1: phosphoribosylglycinamide formyltransferase 2 (EC 6.3.1.21). Genes: purT (Rrhod_3408, R7WJ54)
  N(1)-(5-phospho-beta-D-ribosyl)glycinamide + formate + ATP = N(2)-formyl-N(1)-(5-phospho-beta-D-ribosyl)glycinamide + ADP + phosphate + H(+) [RHEA:24829]

Sub-pathway: 5-amino-1-(5-phospho-D-ribosyl)imidazole from N(2)-formyl-N(1)-(5-phospho-D-ribosyl)glycinamide
Step 1 of 2: phosphoribosylformylglycinamidine synthase (EC 6.3.5.3). Genes: purS (Rrhod_4214, R7WHB2), purL (Rrhod_4206, R7WK85)
  N(2)-formyl-N(1)-(5-phospho-beta-D-ribosyl)glycinamide + L-glutamine + ATP + H2O = 2-formamido-N(1)-(5-O-phospho-beta-D-ribosyl)acetamidine + L-glutamate + ADP + phosphate + H(+) [RHEA:17129]
Step 1 of 2: phosphoribosylformylglycinamidine synthase (EC 6.3.5.3); glutaminase (EC 3.5.1.2). Genes: purQ (Rrhod_4213, R7WH57)
  N(2)-formyl-N(1)-(5-phospho-beta-D-ribosyl)glycinamide + L-glutamine + ATP + H2O = 2-formamido-N(1)-(5-O-phospho-beta-D-ribosyl)acetamidine + L-glutamate + ADP + phosphate + H(+) [RHEA:17129]
  L-glutamine + H2O = L-glutamate + NH4(+) [RHEA:15889]
Step 2 of 2: phosphoribosylformylglycinamidine cyclo-ligase (EC 6.3.3.1). Genes: purM (Rrhod_4201, R7WK81)
  2-formamido-N(1)-(5-O-phospho-beta-D-ribosyl)acetamidine + ATP = 5-amino-1-(5-phospho-beta-D-ribosyl)imidazole + ADP + phosphate + H(+) [RHEA:23032]

Sub-pathway: 5-amino-1-(5-phospho-D-ribosyl)imidazole-4-carboxylate from 5-amino-1-(5-phospho-D-ribosyl)imidazole (N5-CAIR route)
Step 1 of 2: 5-(carboxyamino)imidazole ribonucleotide synthase (EC 6.3.4.18). Genes: purK (Rrhod_3195, R7WJD8)
  5-amino-1-(5-phospho-beta-D-ribosyl)imidazole + hydrogencarbonate + ATP = 5-carboxyamino-1-(5-phospho-D-ribosyl)imidazole + ADP + phosphate + 2 H(+) [RHEA:19317]
Step 2 of 2: 5-(carboxyamino)imidazole ribonucleotide mutase (EC 5.4.99.18). Genes: purE (Rrhod_3194, R7WJD3)
  5-carboxyamino-1-(5-phospho-D-ribosyl)imidazole + H(+) = 5-amino-1-(5-phospho-D-ribosyl)imidazole-4-carboxylate [RHEA:13193]

Sub-pathway: 5-amino-1-(5-phospho-D-ribosyl)imidazole-4-carboxamide from 5-amino-1-(5-phospho-D-ribosyl)imidazole-4-carboxylate
Step 1 of 2: phosphoribosylaminoimidazolesuccinocarboxamide synthase (EC 6.3.2.6). Genes: purC (Rrhod_4225, R7WH51)
  5-amino-1-(5-phospho-D-ribosyl)imidazole-4-carboxylate + L-aspartate + ATP = (2S)-2-[5-amino-1-(5-phospho-beta-D-ribosyl)imidazole-4-carboxamido]succinate + ADP + phosphate + 2 H(+) [RHEA:22628]
Step 2 of 2: adenylosuccinate lyase (EC 4.3.2.2). Genes: Rrhod_4234 (R7WHC7)
  N(6)-(1,2-dicarboxyethyl)-AMP = fumarate + AMP [RHEA:16853]
  (2S)-2-[5-amino-1-(5-phospho-beta-D-ribosyl)imidazole-4-carboxamido]succinate = 5-amino-1-(5-phospho-beta-D-ribosyl)imidazole-4-carboxamide + fumarate [RHEA:23920]

Sub-pathway: formate from 10-formyl-5,6,7,8-tetrahydrofolate
Step 1 of 1: formyltetrahydrofolate deformylase (EC 3.5.1.10). Genes: purU (Rrhod_1950, R7WN00)
  (6R)-10-formyltetrahydrofolate + H2O = (6S)-5,6,7,8-tetrahydrofolate + formate + H(+) [RHEA:19833]
